UMP biosynthesis via de novo pathway in Blautia pseudococcoides

Class: Pyrimidine metabolism. Proteins placed by automatic annotation (unreviewed entries).

Sub-pathway: (S)-dihydroorotate from bicarbonate
Step 1 of 3: carbamoyl-phosphate synthase (glutamine-hydrolyzing) (EC 6.3.5.5); glutaminase (EC 3.5.1.2). Genes: carA (A4V09_02545, A0A1C7I549)
  hydrogencarbonate + L-glutamine + 2 ATP + H2O = carbamoyl phosphate + L-glutamate + 2 ADP + phosphate + 2 H(+) [RHEA:18633]
  L-glutamine + H2O = L-glutamate + NH4(+) [RHEA:15889]
Step 1 of 3: carbamoyl-phosphate synthase (glutamine-hydrolyzing) (EC 6.3.5.5); carbamoyl-phosphate synthase (ammonia) (EC 6.3.4.16). Genes: carB (A4V09_02550, A0A1C7I4Y5), A4V09_04650 (A0A1C7IA45)
  hydrogencarbonate + L-glutamine + 2 ATP + H2O = carbamoyl phosphate + L-glutamate + 2 ADP + phosphate + 2 H(+) [RHEA:18633]
  hydrogencarbonate + NH4(+) + 2 ATP = carbamoyl phosphate + 2 ADP + phosphate + 2 H(+) [RHEA:18029]
Step 2 of 3: aspartate carbamoyltransferase (EC 2.1.3.2). Genes: pyrB (A4V09_04875, A0A1C7I669)
  carbamoyl phosphate + L-aspartate = N-carbamoyl-L-aspartate + phosphate + H(+) [RHEA:20013]
Step 3 of 3: dihydroorotase (EC 3.5.2.3). Genes: pyrC (A4V09_11010, A0A1C7I9B3)
  (S)-dihydroorotate + H2O = N-carbamoyl-L-aspartate + H(+) [RHEA:24296]

Sub-pathway: orotate from (S)-dihydroorotate (NAD(+) route)
Step 1 of 1: dihydroorotate dehydrogenase (NAD(+)) (EC 1.3.1.14). Genes: pyrD (A4V09_10995, A0A1C7IBN5)
  (S)-dihydroorotate + NAD(+) = orotate + NADH + H(+) [RHEA:13513]
  (S)-dihydroorotate + A = orotate + AH2 [RHEA:18073]

Sub-pathway: UMP from orotate
Step 1 of 2: orotate phosphoribosyltransferase (EC 2.4.2.10). Genes: pyrE (A4V09_10990, A0A1C7IDG5)
  orotidine 5'-phosphate + diphosphate = orotate + 5-phospho-alpha-D-ribose 1-diphosphate [RHEA:10380]
Step 2 of 2: orotidine-5'-phosphate decarboxylase (EC 4.1.1.23). Genes: pyrF (A4V09_11005, A0A1C7I9G0)
  orotidine 5'-phosphate + H(+) = UMP + CO2 [RHEA:11596]

Not placed at a step:
Other members. Genes: pyrK (A4V09_11000, A0A1C7IBE6)
